A KEGG organism pathway
Organism: Paraburkholderia kururiensis (Prokaryotes > Bacteria > Betaproteobacteria > Paraburkholderia)
Genes are placed on KEGG's reference pathway by orthology. The organism may not use every step.
Only part of this genome's gene assignments is listed here.

## Reaction sequence 1 (genes listed for only part of it)
(1) 5-(2-Hydroxyethyl)-4-methylthiazole => 4-Methyl-5-(2-phosphooxyethyl)thiazole. ATP + 5-(2-Hydroxyethyl)-4-methylthiazole <=> ADP + 4-Methyl-5-(2-phosphooxyethyl)thiazole (R04448, EC 2.7.1.50). Catalysed by hydroxyethylthiazole kinase: thiM (U0042_02880).
(2) New starting compound: 4-Amino-5-hydroxymethyl-2-methylpyrimidine => 4-Amino-2-methyl-5-(phosphooxymethyl)pyrimidine. Reaction R03471.
(3) 4-Amino-2-methyl-5-(phosphooxymethyl)pyrimidine => 4-Amino-5-hydroxymethyl-2-methylpyrimidine diphosphate. Reaction R04509.
(4) 4-Amino-5-hydroxymethyl-2-methylpyrimidine diphosphate + 4-Methyl-5-(2-phosphooxyethyl)thiazole => Thiamin monophosphate. 4-Amino-5-hydroxymethyl-2-methylpyrimidine diphosphate + 4-Methyl-5-(2-phosphooxyethyl)thiazole <=> Diphosphate + Thiamin monophosphate (R03223, EC 2.5.1.3). Catalysed by thiamine-phosphate pyrophosphorylase: thiE (U0042_17555).

## Reaction sequence 2 (genes listed for only part of it)
(1) Glycine + NAD+ => ADP-5-ethyl-4-methylthiazole-2-carboxylate. Reaction R12026.
(2) ADP-5-ethyl-4-methylthiazole-2-carboxylate => 2-(2-Carboxy-4-methylthiazol-5-yl)ethyl phosphate. Reaction R10711.
(3) New starting compound: Aminoimidazole ribotide => 4-Amino-2-methyl-5-(phosphooxymethyl)pyrimidine. Aminoimidazole ribotide + S-Adenosyl-L-methionine <=> 4-Amino-2-methyl-5-(phosphooxymethyl)pyrimidine + 5'-Deoxyadenosine + L-Methionine + Formate + CO (R03472, EC 4.1.99.17). Catalysed by phosphomethylpyrimidine synthase: thiC (U0042_25570).
(4) 4-Amino-2-methyl-5-(phosphooxymethyl)pyrimidine => 4-Amino-5-hydroxymethyl-2-methylpyrimidine diphosphate. Reaction R04509.
(5) 4-Amino-5-hydroxymethyl-2-methylpyrimidine diphosphate + 2-(2-Carboxy-4-methylthiazol-5-yl)ethyl phosphate => Thiamin monophosphate. 4-Amino-5-hydroxymethyl-2-methylpyrimidine diphosphate + 2-(2-Carboxy-4-methylthiazol-5-yl)ethyl phosphate <=> Thiamin monophosphate + Diphosphate + CO2 (R10712, EC 2.5.1.3). Catalysed by thiamine-phosphate pyrophosphorylase: thiE.
(6) Thiamin monophosphate => Thiamin diphosphate. ATP + Thiamin monophosphate <=> ADP + Thiamin diphosphate (R00617, EC 2.7.4.16). Catalysed by thiamine-monophosphate kinase: thiL (U0042_16605).

## Further reactions
  Thiamin monophosphate => Thiamine. Thiamin monophosphate + H2O <=> Thiamine + Orthophosphate (R02135, EC 3.1.3.100). Catalysed by ribosome biogenesis GTPase / thiamine phosphate phosphatase: rsgA (U0042_14280).
  Thiamin diphosphate => Thiamin monophosphate. Thiamin diphosphate + H2O <=> Thiamin monophosphate + Orthophosphate (R00615, EC 3.6.1.-). Catalysed by ribosome biogenesis GTPase / thiamine phosphate phosphatase: rsgA.
  Thiamin diphosphate => Thiamin triphosphate. Thiamin diphosphate + ADP <=> Thiamin triphosphate + AMP (R11319, EC 2.7.4.3). Catalysed by adenylate kinase: adk (U0042_15835).
  D-Glyceraldehyde 3-phosphate + Pyruvate => 1-Deoxy-D-xylulose 5-phosphate. Pyruvate + D-Glyceraldehyde 3-phosphate <=> 1-Deoxy-D-xylulose 5-phosphate + CO2 (R05636, EC 2.2.1.7). Catalysed by 1-deoxy-D-xylulose-5-phosphate synthase: dxs (U0042_04745).

The pathway described above: Thiamine metabolism - Paraburkholderia kururiensis
KEGG pathway phun00730
Class: Metabolism > Metabolism of cofactors and vitamins

## Modules complete in this genome
  Thiamine salvage pathway, HMP/HET => TMP (M00899)
